Coenzyme A biosynthesis in Natronobacterium texcoconense

Class: Cofactor biosynthesis. Proteins placed by automatic annotation (unreviewed entries).

Sub-pathway: CoA from (R)-pantothenate
Step 3 of 5: phosphopantothenoylcysteine decarboxylase (EC 4.1.1.36); phosphopantothenate--cysteine ligase (CTP) (EC 6.3.2.5). Genes: coaBC (SAMN04489842_0617, A0A1H1A9J4)
  N-[(R)-4-phosphopantothenoyl]-L-cysteine + H(+) = (R)-4'-phosphopantetheine + CO2 [RHEA:16793]
  (R)-4'-phosphopantothenate + L-cysteine + CTP = N-[(R)-4-phosphopantothenoyl]-L-cysteine + CMP + diphosphate + H(+) [RHEA:19397]
Step 4 of 5: pantetheine-phosphate adenylyltransferase (EC 2.7.7.3). Genes: coaD (SAMN04489842_1262, A0A1H1C5R2)
  (R)-4'-phosphopantetheine + ATP + H(+) = 3'-dephospho-CoA + diphosphate [RHEA:19801]

Not placed at a step:
Member: 3-methyl-2-oxobutanoate hydroxymethyltransferase (EC 2.1.2.11). Genes: panB (SAMN04489842_2351, A0A1H1GBG3)
  (6R)-5,10-methylene-5,6,7,8-tetrahydrofolate + 3-methyl-2-oxobutanoate + H2O = 2-dehydropantoate + (6S)-5,6,7,8-tetrahydrofolate [RHEA:11824]
Member: 2-dehydropantoate 2-reductase (EC 1.1.1.169). Genes: SAMN04489842_2991 (A0A1H1HRZ8)
  (R)-pantoate + NADP(+) = 2-dehydropantoate + NADPH + H(+) [RHEA:16233]
  (R)-pantoate + NAD(+) = 2-dehydropantoate + NADH + H(+) [RHEA:61292]
Member: aspartate 1-decarboxylase (EC 4.1.1.11). Genes: mfnA (SAMN04489842_1127, A0A1H1BS05)
  L-aspartate + H(+) = beta-alanine + CO2 [RHEA:19497]
Member: 4-phosphopantoate--beta-alanine ligase (EC 6.3.2.36). Genes: SAMN04489842_2650 (A0A1H1GWF2)
  (R)-4-phosphopantoate + beta-alanine + ATP = (R)-4'-phosphopantothenate + AMP + diphosphate + H(+) [RHEA:27930]
Member: pantoate kinase (EC 2.7.1.169). Genes: SAMN04489842_2644 (A0A1H1GX04)
  (R)-pantoate + ATP = (R)-4-phosphopantoate + ADP + H(+) [RHEA:28246]
Member: GTP-dependent dephospho-CoA kinase (EC 2.7.1.237). Genes: SAMN04489842_3681 (A0A1H1IPC0)
  3'-dephospho-CoA + GTP = GDP + CoA + H(+) [RHEA:61156]
